Glycolysis / Gluconeogenesis in Runella zeae DSM 19591
Subsystem of EMBL GEMs Runella zeae DSM 19591, a genome-scale metabolic model of Runella zeae DSM 19591. It holds 19 reactions and 24 genes.
The model file names no subsystems; reactions are grouped by the subsystem or pathway that their identifiers have in BiGG, VMH, KEGG or MetaCyc, so a group may be only a fragment of its pathway.

- Ethanol + Nicotinamide adenine dinucleotide phosphate <-> Acetaldehyde + H+ + Nicotinamide adenine dinucleotide phosphate - reduced in the cytosol. Alcohol dehydrogenase (ethanol, NADP) (EC 1.1.1.1, 1.1.1.184, 1.1.1.2), encoded by WP_028663813.1.
- D-Glycerate 2-phosphate <-> H2O + Phosphoenolpyruvate in the cytosol. Enolase (EC 4.2.1.11), encoded by WP_028667828.1.
- ADP + H+ + Phosphoenolpyruvate -> ATP + Pyruvate in the cytosol. Pyruvate kinase (EC 2.7.1.40), encoded by WP_028668430.1 or WP_084650803.1.
- GTP + Oxaloacetate -> CO2 + GDP + Phosphoenolpyruvate in the cytosol. PEPCK re (EC 4.1.1.32), encoded by WP_051211264.1.
- D-Glycerate 2-phosphate <-> 3-Phospho-D-glycerate in the cytosol. Phosphoglycerate mutase (EC 5.4.2.12), encoded by WP_028666559.1 or WP_028667825.1 or WP_028668687.1 or WP_051210705.1.
- 3-Phospho-D-glycerate + ATP <-> 3-Phospho-D-glyceroyl phosphate + ADP in the cytosol. Phosphoglycerate kinase (EC 2.7.2.3), encoded by WP_028667427.1.
- Glyceraldehyde 3-phosphate + Nicotinamide adenine dinucleotide + Phosphate <-> 3-Phospho-D-glyceroyl phosphate + H+ + Nicotinamide adenine dinucleotide - reduced in the cytosol. Glyceraldehyde-3-phosphate dehydrogenase (EC 1.2.1.59), encoded by WP_028667859.1.
- D-Fructose 1,6-bisphosphate <-> Dihydroxyacetone phosphate + Glyceraldehyde 3-phosphate in the cytosol. Fructose-bisphosphate aldolase (EC 4.1.2.13), encoded by WP_028664825.1.
- Dihydroxyacetone phosphate <-> Glyceraldehyde 3-phosphate in the cytosol. Triose-phosphate isomerase (EC 5.3.1.1), encoded by WP_028666887.1 or WP_028667427.1.
- D-Fructose 1,6-bisphosphate + H2O -> D-Fructose 6-phosphate + Phosphate in the cytosol. Fructose-bisphosphatase (EC 3.1.3.11), encoded by WP_028666883.1.
- ATP + D-Fructose 6-phosphate -> ADP + D-Fructose 1,6-bisphosphate + H+ in the cytosol. Phosphofructokinase (EC 2.7.1.11), encoded by WP_028665832.1 or WP_037326034.1.
- D-Glucose 6-phosphate <-> D-Fructose 6-phosphate in the cytosol. Glucose-6-phosphate isomerase (EC 5.3.1.9), encoded by WP_028665673.1.
- D-Glucose 6-phosphate + H2O -> D-Glucose + Phosphate in the cytosol. Glucose-6-phosphate phosphatase (EC 3.1.3.9), encoded by WP_028668892.1.
- ATP + D-Glucose -> ADP + D-Glucose 6-phosphate + H+ in the cytosol. Hexokinase (D-glucose:ATP) (EC 2.7.1.2), encoded by WP_028667558.1 or WP_037327535.1.
- Glycogen -> Branching glycogen in the cytosol. 1,4-alpha-glucan branching enzyme (glycogen -> bglycogen) (EC 2.4.1.18), encoded by WP_028664115.1.
- Branching glycogen -> Glycogen in the cytosol. Glycogen debranching enzyme (bglycogen -> glycogen) (EC 2.4.1.18), no gene assigned.
- Glycogen + Phosphate -> D-Glucose 1-phosphate in the cytosol. Glycogen phosphorylase, encoded by WP_028664115.1 or WP_028665707.1.
- ATP + D-Glucose 1-phosphate + H+ -> ADPglucose + Diphosphate in the cytosol. Glucose-1-phosphate adenylyltransferase (EC 2.7.7.27), no gene assigned.
- ADPglucose -> ADP + Glycogen + H+ in the cytosol. Glycogen synthase (ADPGlc) (EC 2.4.1.21), encoded by WP_028666956.1 or WP_028666985.1.

Genes: WP_028663813.1, WP_028667828.1, WP_028664825.1, WP_028666883.1, WP_028668892.1, WP_028667859.1, WP_028664115.1, WP_028665707.1, WP_028666956.1, WP_028666985.1, WP_028667558.1, WP_037327535.1, WP_051211264.1, WP_028665832.1, WP_037326034.1, WP_028665673.1, WP_028667427.1, WP_028666559.1, WP_028667825.1, WP_028668687.1, WP_051210705.1, WP_028668430.1, WP_084650803.1, WP_028666887.1